A KEGG organism pathway
Organism: Paludibacterium flexuosum (Prokaryotes > Bacteria > Betaproteobacteria > Paludibacterium)
Projected from a reference pathway through KEGG orthologs, so not all of it need apply to this organism.
Only part of this genome's gene assignments is listed here.

Reaction sequence 1
(1) Oxaloacetate + Acetyl-CoA <=> Citrate. Citrate + CoA <=> Acetyl-CoA + H2O + Oxaloacetate (R00351, EC 2.3.3.5). Catalysed by 2-methylcitrate synthase: prpC (THUN1379_09550).
(2) Citrate <=> Isocitrate. Citrate <=> cis-Aconitate + H2O (R01325, EC 4.2.1.3). Catalysed by aconitate hydratase 2 / 2-methylisocitrate dehydratase: acnB (THUN1379_09670). Then: Isocitrate <=> cis-Aconitate + H2O (R01900, EC 4.2.1.3). Catalysed by aconitate hydratase 2 / 2-methylisocitrate dehydratase: acnB. Alternatively: Citrate <=> Isocitrate (R01324, EC 4.2.1.3). Catalysed by aconitate hydratase 2 / 2-methylisocitrate dehydratase: acnB.
(3) Isocitrate => 2-Oxoglutarate. Isocitrate + NADP+ <=> Oxalosuccinate + NADPH + H+ (R01899, EC 1.1.1.42). Catalysed by isocitrate dehydrogenase: icd (THUN1379_15750). Then: Oxalosuccinate <=> 2-Oxoglutarate + CO2 (R00268, EC 1.1.1.42). Catalysed by isocitrate dehydrogenase: icd. Alternatively: Isocitrate + NADP+ <=> 2-Oxoglutarate + CO2 + NADPH + H+ (R00267, EC 1.1.1.42). Catalysed by isocitrate dehydrogenase: icd.

Reaction sequence 2 (genes listed for only part of it)
(1) Acetyl-CoA + Oxaloacetate <=> Citrate. Reaction R00351 (prpC), as in step 1 of reaction sequence 1.
(2) Citrate <=> Isocitrate. Reaction R01325 (acnB), as in step 2 of reaction sequence 1. Then: Reaction R01900 (acnB), as in step 2 of reaction sequence 1. Alternatively: Reaction R01324 (acnB), as in step 2 of reaction sequence 1.
(3) Isocitrate => 2-Oxoglutarate. Reaction R01899 (icd), as in step 3 of reaction sequence 1. Then: Reaction R00268 (icd), as in step 3 of reaction sequence 1. Alternatively: Reaction R00267 (icd), as in step 3 of reaction sequence 1.
(4) 2-Oxoglutarate + Enzyme N6-(lipoyl)lysine => [Dihydrolipoyllysine-residue succinyltransferase] S-succinyldihydrolipoyllysine. Reaction R00621 then R03316 or R01700.
(5) [Dihydrolipoyllysine-residue succinyltransferase] S-succinyldihydrolipoyllysine <=> Succinyl-CoA + Enzyme N6-(dihydrolipoyl)lysine. Reaction R02570.
(6) Enzyme N6-(dihydrolipoyl)lysine <=> Enzyme N6-(lipoyl)lysine. Enzyme N6-(dihydrolipoyl)lysine + NAD+ <=> Enzyme N6-(lipoyl)lysine + NADH + H+ (R07618, EC 1.8.1.4). Catalysed by dihydrolipoyl dehydrogenase: lpdA_1 (THUN1379_23510).
(7) Succinyl-CoA <=> Succinate. ATP + Succinate + CoA <=> ADP + Orthophosphate + Succinyl-CoA (R00405, EC 6.2.1.5). Catalysed by succinyl-CoA synthetase alpha subunit: sucD (THUN1379_31650); succinyl-CoA synthetase beta subunit: sucC (THUN1379_31640).
(8) Succinate <=> Fumarate. Reaction R02164.
(9) Fumarate <=> (S)-Malate. (S)-Malate <=> Fumarate + H2O (R01082, EC 4.2.1.2). Catalysed by fumarate hydratase, class II: fumC (THUN1379_06420).
(10) (S)-Malate => Oxaloacetate. Reaction R00342 or R00361.

Further reactions
Pyruvate + Thiamin diphosphate => 2-(alpha-Hydroxyethyl)thiamine diphosphate. Pyruvate + Thiamin diphosphate <=> 2-(alpha-Hydroxyethyl)thiamine diphosphate + CO2 (R00014, EC 1.2.4.1). Catalysed by pyruvate dehydrogenase E1 component: aceE (THUN1379_23490).
2-(alpha-Hydroxyethyl)thiamine diphosphate + Enzyme N6-(lipoyl)lysine <=> [Dihydrolipoyllysine-residue acetyltransferase] S-acetyldihydrolipoyllysine + Thiamin diphosphate (R03270, EC 1.2.4.1). Catalysed by pyruvate dehydrogenase E1 component: aceE.

Name of this pathway: Citrate cycle (TCA cycle) - Paludibacterium flexuosum
KEGG pathway pflx00020
Class: Metabolism > Carbohydrate metabolism

The citrate cycle (TCA cycle, Krebs cycle) is an important aerobic pathway for the final steps of the oxidation of carbohydrates and fatty acids. The cycle starts with acetyl-CoA, the activated form of acetate, derived from glycolysis and pyruvate oxidation for carbohydrates and from beta oxidation of fatty acids. The two-carbon acetyl group in acetyl-CoA is transferred to the four-carbon compound of oxaloacetate to form the six-carbon compound of citrate. In a series of reactions two carbons in citrate are oxidized to CO2 and the reaction pathway supplies NADH for use in the oxidative phosphorylation and other metabolic processes. The pathway also supplies important precursor metabolites including 2-oxoglutarate. At the end of the cycle the remaining four-carbon part is transformed back to oxaloacetate. According to the genome sequence data, many organisms seem to lack genes for the full cycle, but contain genes for specific segments.

Modules complete in this genome
Citrate cycle, first carbon oxidation, oxaloacetate => 2-oxoglutarate (M00010)
